Organism: Vreelandella songnenensis. Proteins placed by automatic annotation (unreviewed entries).

Sub-pathway: 2-hydroxy-3-oxobutyl phosphate from D-ribulose 5-phosphate
Step 1 of 1: 3,4-dihydroxy-2-butanone-4-phosphate synthase (EC 4.1.99.12). Genes: ribB (B0H98_101386, A0A2T0V882)
  D-ribulose 5-phosphate = (2S)-2-hydroxy-3-oxobutyl phosphate + formate + H(+) [RHEA:18457]

Sub-pathway: 5-amino-6-(D-ribitylamino)uracil from GTP
Step 1 of 4: GTP cyclohydrolase II (EC 3.5.4.25). Genes: ribA (B0H98_10822, A0A2T0UZZ1), ribA (B0H98_104259, A0A2T0V444)
  GTP + 4 H2O = 2,5-diamino-6-hydroxy-4-(5-phosphoribosylamino)-pyrimidine + formate + 2 phosphate + 3 H(+) [RHEA:23704]
Step 2 of 4: diaminohydroxyphosphoribosylaminopyrimidine deaminase (EC 3.5.4.26); 5-amino-6-(5-phosphoribosylamino)uracil reductase (EC 1.1.1.193). Genes: B0H98_101387 (A0A2T0V8A6)
  2,5-diamino-6-hydroxy-4-(5-phosphoribosylamino)-pyrimidine + H2O + H(+) = 5-amino-6-(5-phospho-D-ribosylamino)uracil + NH4(+) [RHEA:21868]
  5-amino-6-(5-phospho-D-ribitylamino)uracil + NADP(+) = 5-amino-6-(5-phospho-D-ribosylamino)uracil + NADPH + H(+) [RHEA:17845]

Sub-pathway: riboflavin from 2-hydroxy-3-oxobutyl phosphate and 5-amino-6-(D-ribitylamino)uracil
Step 1 of 2: 6,7-dimethyl-8-ribityllumazine synthase (EC 2.5.1.78). Genes: ribH (B0H98_10664, A0A2T0V1V1), ribH (B0H98_101385, A0A2T0V8D1)
  (2S)-2-hydroxy-3-oxobutyl phosphate + 5-amino-6-(D-ribitylamino)uracil = 6,7-dimethyl-8-(1-D-ribityl)lumazine + phosphate + 2 H2O + H(+) [RHEA:26152]

Pathway: riboflavin biosynthesis (cofactor biosynthesis) in Vreelandella songnenensis.
